EMBL GEMs Nitratireductor indicus C115: Aromatic Compound degradation
Organism: Nitratireductor indicus C115
5 reactions and 2 genes.
The model file names no subsystems; reactions are grouped by the subsystem or pathway that their identifiers have in BiGG, VMH, KEGG or MetaCyc, so a group may be only a fragment of its pathway.

1. Benzoylsuccinyl-CoA thiolase (BSCT)
   CoA + 4 H+ + O-Succinylbenzoyl-CoA ⇌ Succinyl-CoA + Benzoyl-CoA  (cytosol)

2. Succinyl:benzoate CoA transferase (SUCBZT1)
   4 H+ + Succinyl-CoA + Benzoate ⇌ Succinate + Benzoyl-CoA  (cytosol)
   Genes: WP_009756335.1

3. Succinyl:4-hydroxybenzoate CoA transferase (SUCBZT2)
   4-Hydroxybenzoate + Succinyl-CoA ⇌ Succinate + 4 hydroxybenoyl CoA  (cytosol)
   Genes: WP_009756335.1

4. Benzaldehyde dehydrogenase (BZDH), EC 1.2.1.29
   H2O + NAD+ + Benzaldehyde → 2 H+ + NADH + Benzoate  (cytosol)
   Genes: WP_009452035.1

5. VNDH 2 (VNDH_2), EC 1.2.1.64
   H2O + NAD+ + 4-Hydroxybenzaldehyde → 4-Hydroxybenzoate + 2 H+ + NADH  (cytosol)
   Genes: WP_009452035.1

Genes: WP_009452035.1, WP_009756335.1